Pyrimidine salvage in Candidatus Walczuchella monophlebidarum

Genome GCF_000709555.1 (Bacteroidota); 2 of 11 orthologous groups present.

- NrdB, Ribonucleotide reductase beta subunit (COG0208; EC 1.17.4.1): FNIIJ_RS01255 (WP_038436352.1, 323 aa)
  a 2'-deoxyribonucleoside 5'-diphosphate + [thioredoxin]-disulfide + H2O = a ribonucleoside 5'-diphosphate + [thioredoxin]-dithiol
- NrdA, Ribonucleotide reductase alpha subunit (COG0209; EC 1.17.4.1): FNIIJ_RS01260 (WP_038436243.1, 570 aa)
  a 2'-deoxyribonucleoside 5'-diphosphate + [thioredoxin]-disulfide + H2O = a ribonucleoside 5'-diphosphate + [thioredoxin]-dithiol
Not found in this genome: Cdd (COG0295), SsnA (COG0402), Upp (COG0035), PyrR (COG2065), Udk (COG0572), DeoA (COG0213), Tdk (COG1435), Udp (COG2820), URH1 (COG1957)
